PTF1A related regulatory pathway
Organism: Pan troglodytes. WikiPathways WP4147.
This pathway was inferred from Mus musculus pathway WP201 (rev 69113)] with a 81.0% conversion rate.
Classified as: transcription factor mediated signaling pathway

By summarizing published data together with our own results, this pathway shows a complicated relationships between transcriptional factors, miRNAs and some functional genes which are correlated together to generate a whole sight in early mouse development centered around Ptf1a, although there are some hypothetical relationships and the distinct development of dorsal and ventral pancreas in very early stage is neglected.

How the pathway is wired:
- KAT2B leads to PTF1A (PMID 18834332)
- PTF1A -- High level
- PTF1A leads to Acinar-specific genes (with RBPJL; PMID 17938243)
- PTF1A leads to NKX6-1 (PMID 18519637)
- PTF1A leads to PROX1 (PMID 18519637)
- PTF1A leads to Pancreas specification (PMID 18519637)
- High level inhibits Endocrine pancreas (PMID 18519637)
- High level leads to Exocrine pancreas (PMID 18519637)
- NKX6-1 leads to Endocrine pancreas (PMID 9603781, 10938085)
- PROX1 leads to Endocrine pancreas (PMID 16122728)
- CTNNB1 leads to PTF1A (PMID 17222338)
- FGF10 leads to PTF1A (PMID 16386727)
- miR-18a inhibits PTF1A (Our unpublished data)
- miR-145 inhibits PTF1A (Our unpublished data)
- miR-495 inhibits PTF1A (Our unpublished data)
- NOTCH1 leads to HES1 (PMID 16201968)
- HES1 inhibits PTF1A (PMID 16201968)
- RBPJ leads to PDX1 (with PTF1A; PMID 17803961, 17403901)
- PDX1 leads to Pancreas specification
- RBPJ leads to HES1 (PMID 17849436)
- RBPJ leads to RBPJL (with PTF1A; PMID 17938243)
- RBPJ leads to PDX1 (PMID 17849436)
- PDX1 leads to Exocrine pancreas
- Low level -- PTF1A
- Low level leads to Endocrine pancreas (PMID 18519637)
- Chymotrypsinogen leads to Exocrine pancreas

Members (11): PDX1, RBPJ, NKX6-1, CTNNB1, HES1, PROX1, NOTCH1, FGF10, KAT2B, RBPJL, PTF1A

Diagram labels: Symbols:; Documented interaction, positive; Proved interaction from our study, negative; Documented interaction, not in mouse
References:
- Oster A et al. (1998) Rat endocrine pancreatic development in relation to two homeobox gene products (Pdx-1 and Nkx 6.1) J Histochem Cytochem. PMID 9603781
- Jacquemin, P et al. (2006) An endothelial-mesenchymal relay pathway regulates early phases of pancreas development Dev Biol. PMID 16386727
- Wiebe, P O et al. (2007) Ptf1a binds to and activates area III, a highly conserved region of the Pdx1 promoter that mediates early pancreas-wide Pdx1 expression Mol Cell Biol. PMID 17403901
- Masui, T et al. (2007) Early pancreatic development requires the vertebrate Suppressor of Hairless (RBPJ) in the PTF1 bHLH complex Genes Dev. PMID 17938243
- Rodolosse, A et al. (2008) P/CAF modulates the activity of the transcription factor p48/PTF1a involved in pancreatic acinar differentiation Biochem J. PMID 18834332
- Miyatsuka, T et al. (2007) Ptf1a and RBP-J cooperate in activating Pdx1 gene expression through binding to Area III Biochem Biophys Res Commun. PMID 17803961
- Watada H et al. (2000) Transcriptional and Translational Regulation of -Cell Differentiation Factor Nkx6.1 J Biol Chem. PMID 10938085
- Dong, P D et al. (2008) Graded levels of Ptf1a differentially regulate endocrine and exocrine fates in the developing pancreas Genes Dev. PMID 18519637
- Wells, J M et al. (2007) Wnt/beta-catenin signaling is required for development of the exocrine pancreas BMC Dev Biol. PMID 17222338
- Junfeng Wang et al. (2005) Prox1 activity controls pancreas morphogenesis and participates in the production of "secondary transition" pancreatic endocrine cells Developmental Biology. PMID 16122728
- Ghosh, B et al. (2006) Interactions between hairy/enhancer of split-related proteins and the pancreatic transcription factor Ptf1-p48 modulate function of the PTF1 transcriptional complex Biochem J. PMID 16201968
- Fujikura, J et al. (2007) Rbp-j regulates expansion of pancreatic epithelial cells and their differentiation into exocrine cells during mouse development Dev Dyn. PMID 17849436